Organism: Nocardioides immobilis. Proteins placed by automatic annotation (unreviewed entries).

Sub-pathway: (4-hydroxyphenyl)pyruvate from prephenate (NAD(+) route)
Step 1 of 1: prephenate dehydrogenase (EC 1.3.1.12). Genes: D0Z08_30550 (A0A417XS32)
  prephenate + NAD(+) = 3-(4-hydroxyphenyl)pyruvate + CO2 + NADH [RHEA:13869]

Pathway: L-tyrosine biosynthesis (amino-acid biosynthesis) in Nocardioides immobilis.
